Pathway: Efferocytosis - Zonotrichia leucophrys gambelii (white-crowned sparrow)
KEGG pathway zle04148
Organism: Zonotrichia leucophrys gambelii (white-crowned sparrow) (Eukaryotes > Animals > Birds > Passeriformes)
Projected from a reference pathway through KEGG orthologs, so not all of it need apply to this organism.
Only part of this genome's gene assignments is listed here.
Class: Cellular Processes > Transport and catabolism

Interactions and regulation (reference wiring, genes placed by orthology)
  Key: -> activation, -| inhibition, => induced expression, =| repressed expression, --- binding, -+- dissociation, ..> indirect effect, -/- lost interaction, ... state change.
  CASP3 -> XKR9 group (XKR9, XKR4, XKR6, XKR7)
  CASP3 -| ATP8A1 group (ATP8A1, ATP8A2, ATP11A, ATP11C, ATP11B)
  XKR9 group --- BSG
  XKR9 group ... Phosphatidylserine
  Phosphatidylserine --- MFGE8; GAS6; PROS1; ADGRB1; 135453866 [TIMD4]; STAB1/STAB2
  MFGE8 --- ITGAV
  ITGAV --- ITGB3/ITGB5
  ITGB3/ITGB5 --- PTK2
  PTK2 phosphorylates BCAR1
  BCAR1 --- CRKL/CRK
  CRKL/CRK -> DOCK1 (binding/association)
  DOCK1 -> RAC1
  RAC1 -> ABCA7/ABCA1
  GAS6 --- MERTK; TYRO3
  MERTK -> MAPK1 (indirect effect)
  MAPK1 => PTGS2; ATP2A2/ATP2A3/ATP2A1 (indirect effect)
  PTGS2 -> Prostaglandin E2 (indirect effect)
  Prostaglandin E2 -> PTGER2/PTGER4
  PTGER2/PTGER4 -> CREB1 (indirect effect)
  CREB1 => TGFB1
  ATP2A2/ATP2A3/ATP2A1 -| CAMK2D group (CAMK2D, CAMK2G, CAMK2A, CAMK2B) (indirect effect)
  CAMK2D group phosphorylates MAPK11 group (MAPK11, MAPK12, MAPK13, MAPK14)
  MAPK11 group phosphorylates MAPKAPK2
  MAPKAPK2 ... ALOX5 (phosphorylation)
  TYRO3 --- ELMO1
  ELMO1 --- DOCK1
  PROS1 --- MERTK; TYRO3
  ADGRB1 --- ELMO1
  135453866 [TIMD4] -> RAC1
  STAB1/STAB2 --- GULP1
  GULP1 -> RAC1
  ATP8A1 group --- CDC50A/135442976 [TMEM30]
  ATP8A1 group ... Phosphatidylserine
  ATP --- P2RY2/P2RY12
  UTP --- P2RY2/P2RY12
  Sphingosine 1-phosphate --- S1PR1
  S1PR1 -> NFATC2/NFATC1/NFATC3
  NFATC2/NFATC1/NFATC3 => HIF1A/ARNT
  HIF1A/ARNT => EPO
  135452850 [CX3CL1] --- CX3CR1
  CX3CR1 => MERTK (indirect effect)
  THBS1 --- CD36
  CD36 -> MAP2K1/MAP2K2 (indirect effect)
  MAP2K1/MAP2K2 phosphorylates MAPK1
  ANO6 group (ANO6, ANO3, ANO4, ANO5, ANO9) ... Phosphatidylserine
  CALR --- LRP1; C1QA/C1QB/C1QC
  C1QA/C1QB/C1QC --- LRP1; SCARF1
  LRP1 --- GULP1
  SCARF1 --- GULP1
  PECAM1 --- PECAM1
  PECAM1 -> PTPN6
  ADAM17/ADAM10 -| MERTK
  MEGF11/MEGF10 --- C1QA/C1QB/C1QC; GULP1
  JAK2 phosphorylates MAPK1
  MAPK1 -> CEBPB
  CEBPB => PPARG
  PPARG --- RXRA
  PPARG => MERTK; GAS6; MFGE8; CD36
  RAB5A/RAB5B/RAB5C --- TGFBRAP1 group (TGFBRAP1, VPS8, VPS11, VPS16, VPS18, VPS33A)
  S-Adenosyl-L-methionine -> DNMT3A
  DNMT3A -| DUSP4 group (DUSP4, DUSP8, DUSP5, DUSP7, DUSP16) (indirect effect)
  DUSP4 group -| MAPK1
  NAD+ -> SIRT1
  SIRT1 -> PBX1
  PBX1 => IL10
  SLC66A1 ... L-Arginine
  VPS11 group (VPS11, VPS16, VPS18, VPS33A, VPS39, VPS41) --- RAB7A/RAB7B
  NR1H3 => ABCA7/ABCA1; TGFB1
  PLA2G15 -> PPARD/PPARG

Genes
  135452869: ubiquinol-cytochrome c reductase iron-sulfur subunit [K00411; EC 7.1.1.8]
  ALOX5 (135449795): arachidonate 5-lipoxygenase [K00461; EC 1.13.11.34]
  ARG2 (135448064): arginase [K01476; EC 3.5.3.1]
  ODC1 (135445363): ornithine decarboxylase [K01581; EC 4.1.1.17]
  CASP3 (135446579): caspase 3 [K02187; EC 3.4.22.56]
  PANX1 (135450554): pannexin 1 [K03443]
  PROS1 (135455153): protein S [K03908]
  C1QA (135456631): complement C1q subcomponent subunit A [K03986]
  C1QB (135456590): complement C1q subcomponent subunit B [K03987]
  C1QC (135456618): complement C1q subcomponent subunit C [K03988]
  CX3CR1 (135443128): CX3C chemokine receptor 1 [K04192]
  PTGER2 (135448552): prostaglandin E receptor 2 [K04259]
  PTGER4 (135459555): prostaglandin E receptor 4 [K04261]
  P2RY2 (135455302): P2Y purinoceptor 2 [K04269]
  S1PR1 (135451207): sphingosine 1-phosphate receptor 1 [K04288]
  P2RY12 (135451894): P2Y purinoceptor 12 [K04298]
  MAP2K1 (135452097): mitogen-activated protein kinase kinase 1 [K04368; EC 2.7.12.2]
  MAP2K2 (135458804): mitogen-activated protein kinase kinase 2 [K04369; EC 2.7.12.2]
  MAPK1 (135454736): mitogen-activated protein kinase 1 [K04371; EC 2.7.11.24]
  RAC1 (135454243): Ras-related C3 botulinum toxin substrate 1 [K04392]
  CASP7 (135449531): caspase 7 [K04397; EC 3.4.22.60]
  CRKL (135454521): C-crk adapter molecule crk [K04438]
  CRK (135455719): C-crk adapter molecule crk [K04438]
  MAPK11 (135442677): p38 MAP kinase [K04441; EC 2.7.11.24]
  MAPK12 (135442678): p38 MAP kinase [K04441; EC 2.7.11.24]
  MAPK13 (135458221): p38 MAP kinase [K04441; EC 2.7.11.24]
  MAPK14 (135458222): p38 MAP kinase [K04441; EC 2.7.11.24]
  MAPKAPK2 (135458215): mitogen-activated protein kinase-activated protein kinase 2 [K04443; EC 2.7.11.1]
  NFATC1 (135444047): nuclear factor of activated T-cells, cytoplasmic 1 [K04446]
  JAK2 (135459375): Janus kinase 2 [K04447; EC 2.7.10.2]
  DUSP4 (135446768): dual specificity protein phosphatase [K04459; EC 3.1.3.16, 3.1.3.48]
  DUSP8 (135448587): dual specificity protein phosphatase [K04459; EC 3.1.3.16, 3.1.3.48]
  DUSP5 (135449833): dual specificity protein phosphatase [K04459; EC 3.1.3.16, 3.1.3.48]
  DUSP7 (135453314): dual specificity protein phosphatase [K04459; EC 3.1.3.16, 3.1.3.48]
  DUSP16 (135460203): dual specificity protein phosphatase [K04459; EC 3.1.3.16, 3.1.3.48]
  PPARD (135458031): peroxisome proliferator-activated receptor delta [K04504]
  CAMK2D (135447020): calcium/calmodulin-dependent protein kinase (CaM kinase) II [K04515; EC 2.7.11.17]
  CAMK2G (135449806): calcium/calmodulin-dependent protein kinase (CaM kinase) II [K04515; EC 2.7.11.17]
  CAMK2A (135453558): calcium/calmodulin-dependent protein kinase (CaM kinase) II [K04515; EC 2.7.11.17]
  CAMK2B (135456863): calcium/calmodulin-dependent protein kinase (CaM kinase) II [K04515; EC 2.7.11.17]
  LRP1 (135459095): low-density lipoprotein receptor-related protein 1 (alpha-2-macroglobulin receptor) [K04550]
  ADGRB1 (135444697): adhesion G protein-coupled receptor B1 [K04596]
  SPHK1 (135455293): sphingosine kinase [K04718; EC 2.7.1.91]
  TYRO3 (135448212): TYRO3 protein tyrosine kinase 3 [K05116; EC 2.7.10.1]
  MERTK (135446128): c-mer proto-oncogene tyrosine kinase [K05117; EC 2.7.10.1]
  EPO (135460786): erythropoietin [K05437]
  IL10 (135457967): interleukin 10 [K05443]
  GAS6 (135446161): growth arrest-specific 6 [K05464]
  135452850: C-X3-C motif chemokine 1 [K05508]
  ABCA7 (135458863): ATP-binding cassette, subfamily A (ABC1), member 1 [K05641]
  ABCA1 (135459310): ATP-binding cassette, subfamily A (ABC1), member 1 [K05641]
  PTPN6 (135453065): tyrosine-protein phosphatase non-receptor type 6 [K05697; EC 3.1.3.48]
  PTK2 (135444691): focal adhesion kinase 1 [K05725; EC 2.7.10.2]
  BCAR1 (135452676): breast cancer anti-estrogen resistance 1 [K05726]
  ATP2A2 (135454720): P-type Ca2+ transporter type 2A [K05853; EC 7.2.2.10]
  ATP2A3 (135455678): P-type Ca2+ transporter type 2A [K05853; EC 7.2.2.10]
  ATP2A1 (135460567): P-type Ca2+ transporter type 2A [K05853; EC 7.2.2.10]
  CREB1 (135450072): cyclic AMP-responsive element-binding protein 1 [K05870]
  ADAM17 (135445354): disintegrin and metalloproteinase domain-containing protein 17 [K06059; EC 3.4.24.86]
  PLA2G15 (135452780): lysophospholipase III [K06129; EC 3.1.1.5]
  CD36 (135442767): CD36 antigen [K06259]
  CD47 (135453612): CD47 antigen (Rh-related antigen, integrin-associated signal transducer) [K06266]
  CD24 (135446212): CD24 antigen [K06469]
  PECAM1 (135455471): platelet/endothelial cell adhesion molecule [K06471]
  ITGAV (135450070): integrin alpha V [K06487]
  ITGB3 (135458623): integrin beta 3 [K06493]
  BSG (135458831): basigin [K06535]
  ITGB5 (135450560): integrin beta 5 [K06588]
  ADAM10 (135452289): disintegrin and metalloproteinase domain-containing protein 10 [K06704; EC 3.4.24.81]
  PTPN11 (135454619): tyrosine-protein phosphatase non-receptor type 11 [K07293; EC 3.1.3.48]
  SLC2A1 (135456578): MFS transporter, SP family, solute carrier family 2 (facilitated glucose transporter), member 1 [K07299]
  RAB14 (135454882): Ras-related protein Rab-14 [K07881]
  RAB5A (135443860): Ras-related protein Rab-5A [K07887]
  RAB5B (135459089): Ras-related protein Rab-5B [K07888]
  RAB5C (135458401): Ras-related protein Rab-5C [K07889]
  RAB7A (135453461): Ras-related protein Rab-7A [K07897; EC 3.6.5.2]
  RAB7B (135458090): Ras-related protein Rab-7B [K07898]
  RAB17 (135450211): Ras-related protein Rab-17 [K07909]
  CALR (135460461): calreticulin [K08057]
  HIF1A (135448046): hypoxia-inducible factor 1 alpha [K08268]
  RXRA (135454922): retinoid X receptor alpha [K08524]
  PPARG (135453331): peroxisome proliferator-activated receptor gamma [K08530]
  NR1H3 (135448336): liver X receptor alpha [K08536]
  CPT1A (135448485): carnitine O-palmitoyltransferase 1, liver isoform [K08765; EC 2.3.1.21]
  ARNT (135457671): aryl hydrocarbon receptor nuclear translocator [K09097]
  PBX1 (135450794): pre-B-cell leukemia transcription factor 1 [K09355]
  CEBPB (135456197): CCAAT/enhancer binding protein (C/EBP), beta [K10048]
  CH25H (135449730): cholesterol 25-hydroxylase [K10223; EC 1.14.99.38]
  SIRT1 (135449977): NAD-dependent protein deacetylase sirtuin-1 [K11411; EC 2.3.1.286]
  PTGS2 (135450937): prostaglandin-endoperoxide synthase 2 [K11987; EC 1.14.99.1]
  ELMO1 (135443969): engulfment and cell motility protein 1 [K12366]
  SGK1 (135445528): serum/glucocorticoid-regulated kinase 1 [K13302; EC 2.7.11.1]
  TGFB1 (135441732): transforming growth factor beta-1 [K13375]
  DOCK1 (135449750): dedicator of cytokinesis protein 1 [K13708]
  ATP8A1 (135446501): phospholipid-transporting ATPase [K14802; EC 7.6.2.1]
  ATP8A2 (135449763): phospholipid-transporting ATPase [K14802; EC 7.6.2.1]
  PLA2G6 (135442529): calcium-independent phospholipase A2 [K16343; EC 3.1.1.4]
  THBS1 (135448474): thrombospondin 1 [K16857]
  MFGE8 (135452218): lactadherin [K17253]
  NFATC2 (135456195): nuclear factor of activated T-cells, cytoplasmic 2 [K17332]
  NFATC3 (135452701): nuclear factor of activated T-cells, cytoplasmic 3 [K17333]
  DNMT3A (135446268): DNA (cytosine-5)-methyltransferase 3A isoform X1 [K17398; EC 2.1.1.37]
  STAB2 (135456222): stabilin-2 [K19013]
  STAB1 (135453398): stabilin-1 [K19020]
  ANO5 (135449150): anoctamin-5 [K19480]
  ANO3 (135449071): anoctamin-3 [K19498]
  ANO4 (135442385): anoctamin-4 [K19499]
  ANO6 (135442236): anoctamin-6 [K19500]
  ANO9 (135448705): anoctamin-9 [K19503]
  CPT1B (135442855): carnitine O-palmitoyltransferase 1, muscle isoform [K19523; EC 2.3.1.21]
  TGFBRAP1 (135446433): vacuolar protein sorting-associated protein 3 [K20177]
  VPS8 (135451513): vacuolar protein sorting-associated protein 8 [K20178]
  VPS11 (135457543): vacuolar protein sorting-associated protein 11 [K20179]
  VPS16 (135447201): vacuolar protein sorting-associated protein 16 [K20180]
  VPS18 (135448574): vacuolar protein sorting-associated protein 18 [K20181]
  VPS33A (135454494): vacuolar protein sorting-associated protein 33A [K20182]
  VPS39 (135448371): Vam6/Vps39-like protein vacuolar protein sorting-associated protein 39 [K20183]
  VPS41 (135444012): vacuolar protein sorting-associated protein 41 [K20184]
  GULP1 (135450024): PTB domain-containing engulfment adapter protein 1 [K23285]
  SLC66A1 (135456566): solute carrier family 66 (lysosomal lysine-arginine transporter), member 1 [K23678]
  MEGF11 (135452310): multiple epidermal growth factor-like domains protein 10/11 [K24068]
  MEGF10 (135459685): multiple epidermal growth factor-like domains protein 10/11 [K24068]
  SCARF1 (135455604): scavenger receptor class F member 1 [K24318]
  XKR4 (135444436): XK-related protein 4/6/7 [K26811]
  XKR6 (135446246): XK-related protein 4/6/7 [K26811]
  XKR7 (135456318): XK-related protein 4/6/7 [K26811]
  XKR9 (135443330): XK-related protein 9 [K26814]
  ATP11A (135445982): phospholipid-transporting ATPase [K26934; EC 7.6.2.1]
  ATP11C (135447677): phospholipid-transporting ATPase [K26934; EC 7.6.2.1]
  ATP11B (135451953): phospholipid-transporting ATPase [K26934; EC 7.6.2.1]
  135442976: cell cycle control protein 50 [K26935]
  CDC50A (135445246): cell cycle control protein 50 [K26935]
  135453866: T-cell immunoglobulin and mucin domain-containing protein 4 [K26936]
